Organism: Gregarina niphandrodes. Proteins placed by automatic annotation (unreviewed entries).

Other members. Genes: GNI_009160 (A0A023BD33)

Pathway: FMN biosynthesis (cofactor biosynthesis) in Gregarina niphandrodes.
